# Methane metabolism - Lactobacillus gasseri ATCC 33323
KEGG pathway lga00680
Organism: Lactobacillus gasseri ATCC 33323 (Prokaryotes > Bacteria > Bacilli > Lactobacillus)
Projected from a reference pathway through KEGG orthologs, so not all of it need apply to this organism.
Class: Metabolism > Energy metabolism

Formaldehyde assimilation, ribulose monophosphate pathway (module M00345, partly present):
(1) D-Ribulose 5-phosphate + Formaldehyde => D-arabino-Hex-3-ulose 6-phosphate. Reaction R05338. No gene is listed for this step.
(2) D-arabino-Hex-3-ulose 6-phosphate => D-Fructose 6-phosphate. Reaction R05339. No gene is listed for this step.
(3) D-Fructose 6-phosphate => D-Fructose 1,6-bisphosphate. ATP + D-Fructose 6-phosphate <=> ADP + D-Fructose 1,6-bisphosphate (R00756, EC 2.7.1.11). Catalysed by 6-phosphofructokinase 1: LGAS_0881.
(4) D-Fructose 1,6-bisphosphate <=> D-Glyceraldehyde 3-phosphate. D-Fructose 1,6-bisphosphate <=> Glycerone phosphate + D-Glyceraldehyde 3-phosphate (R01068, EC 4.1.2.13). Catalysed by fructose-bisphosphate aldolase, class II: LGAS_0467.

Further reactions:
* Glycine => L-Serine. 5,10-Methylenetetrahydrofolate + Glycine + H2O <=> Tetrahydrofolate + L-Serine (R00945, EC 2.1.2.1). Catalysed by glycine hydroxymethyltransferase: LGAS_0256.
* 2-Phospho-D-glycerate <=> Phosphoenolpyruvate. 2-Phospho-D-glycerate <=> Phosphoenolpyruvate + H2O (R00658, EC 4.2.1.11). Catalysed by enolase 1/2/3: LGAS_0838, LGAS_1305.
* Phosphoenolpyruvate => Oxaloacetate. Orthophosphate + Oxaloacetate <=> H2O + Phosphoenolpyruvate + CO2 (R00345, EC 4.1.1.31). Catalysed by phosphoenolpyruvate carboxylase: LGAS_1084.
* Acetate <=> Acetyl phosphate. ATP + Acetate <=> ADP + Acetyl phosphate (R00315, EC 2.7.2.1). Catalysed by acetate kinase: LGAS_0431, LGAS_1269.
* Acetyl phosphate <=> Acetyl-CoA. Acetyl-CoA + Orthophosphate <=> CoA + Acetyl phosphate (R00230, EC 2.3.1.8). Catalysed by phosphate acetyltransferase: LGAS_1296.
* L-Serine => 5,10-Methylenetetrahydromethanopterin. L-Serine + 5,6,7,8-Tetrahydromethanopterin <=> 5,10-Methylenetetrahydromethanopterin + Glycine + H2O (R09099, EC 2.1.2.1). Catalysed by glycine hydroxymethyltransferase: LGAS_0256.
* 2-Phospho-D-glycerate <=> 3-Phospho-D-glycerate (R01518, EC 5.4.2.11). Catalysed by 2,3-bisphosphoglycerate-dependent phosphoglycerate mutase: LGAS_0167, LGAS_0332.
